L-threonine biosynthesis in Lawsonibacter hominis

Class: Amino-acid biosynthesis. Proteins placed by automatic annotation (unreviewed entries).

Sub-pathway: L-threonine from L-aspartate
Step 1 of 5: aspartate kinase (EC 2.7.2.4). Genes: H8S57_05355 (A0A8J6JE78)
  L-aspartate + ATP = 4-phospho-L-aspartate + ADP [RHEA:23776]
Step 3 of 5: homoserine dehydrogenase (EC 1.1.1.3). Genes: H8S57_05350 (A0A8J6JDC2)
  L-homoserine + NADP(+) = L-aspartate 4-semialdehyde + NADPH + H(+) [RHEA:15761]
Step 5 of 5: threonine synthase (EC 4.2.3.1). Genes: H8S57_06985 (A0A8J6JF16), H8S57_02990 (A0A8J6M8R5)
  O-phospho-L-homoserine + H2O = L-threonine + phosphate [RHEA:10840]
